16S rRNA modification in Dokdonia 4H-3-7-5

Genome GCF_000212355.1 (Bacteroidota); 10 of 16 orthologous groups present.

- RsmA, 16S rRNA A1518 and A1519 N6-dimethyltransferase RsmA/KsgA/DIM1 (COG0030; EC 2.1.1.182): KRODI_RS04930 (WP_013750479.1, 288 aa)
  adenosine(1518)/adenosine(1519) in 16S rRNA + 4 S-adenosyl-L-methionine = N(6)-dimethyladenosine(1518)/N(6)-dimethyladenosine(1519) in 16S rRNA + 4 S-adenosyl-L-homocysteine + 4 H(+)
- RsmB, 16S rRNA C967 or C1407 C5-methylase, RsmB/RsmF family (COG0144; EC 2.1.1.176): KRODI_RS13675 (WP_013752211.1, 403 aa)
  cytidine(967) in 16S rRNA + S-adenosyl-L-methionine = 5-methylcytidine(967) in 16S rRNA + S-adenosyl-L-homocysteine + H(+)
- RsmD, 16S rRNA G966 N2-methylase RsmD (COG0742; EC 2.1.1.171): KRODI_RS14025 (WP_013752281.1, 186 aa)
  guanosine(966) in 16S rRNA + S-adenosyl-L-methionine = N(2)-methylguanosine(966) in 16S rRNA + S-adenosyl-L-homocysteine + H(+)
- RsmE, 16S rRNA U1498 N3-methylase RsmE (COG1385; EC 2.1.1.193): KRODI_RS14280 (WP_013752332.1, 234 aa)
  uridine(1498) in 16S rRNA + S-adenosyl-L-methionine = N(3)-methyluridine(1498) in 16S rRNA + S-adenosyl-L-homocysteine + H(+)
- RsmG, 16S rRNA G527 N7-methylase RsmG (COG0357; EC 2.1.1.170): KRODI_RS09355 (WP_013751361.1, 209 aa)
  guanosine(527) in 16S rRNA + S-adenosyl-L-methionine = N(7)-methylguanosine(527) in 16S rRNA + S-adenosyl-L-homocysteine
- RmsH, 16S rRNA C1402 N4-methylase RsmH (COG0275; EC 2.1.1.199): KRODI_RS09420 (WP_041295670.1, 298 aa)
  cytidine(1402) in 16S rRNA + S-adenosyl-L-methionine = N(4)-methylcytidine(1402) in 16S rRNA + S-adenosyl-L-homocysteine + H(+)
- RsmI, 16S rRNA C1402 (ribose-2'-O) methylase RsmI (COG0313; EC 2.1.1.198): KRODI_RS00045 (WP_013749508.1, 241 aa), KRODI_RS06530 (WP_013750800.1, 224 aa)
  cytidine(1402) in 16S rRNA + S-adenosyl-L-methionine = 2'-O-methylcytidine(1402) in 16S rRNA + S-adenosyl-L-homocysteine + H(+)
- RimM, 16S rRNA maturation factor RimM (COG0806): KRODI_RS04250 (WP_013750339.1, 174 aa)
- RsuA, 16S rRNA U516 or 23S rRNA U2605 pseudouridylate synthase RsuA (COG1187; EC 5.4.99.19): KRODI_RS07645 (WP_013751020.1, 296 aa), KRODI_RS13610 (WP_013752199.1, 191 aa), KRODI_RS14080 (WP_013752292.1, 260 aa)
  uridine(516) in 16S rRNA = pseudouridine(516) in 16S rRNA
- YbeY, 16S rRNA maturation RNase YbeY (COG0319): KRODI_RS05865 (WP_013750665.1, 135 aa)
Not found in this genome: RsmC (COG2813), IMP4 (COG2136), Nop10 (COG2260), Tsr3 (COG2042), GAR1 (COG3277), RlmE (COG0293)
